Organism: Beta vulgaris subsp. vulgaris
Source: MapMan bin assignment (MapMan store resource 534)

Transporter (13):
bv3_049150_tudh, bv3_049110_qgnh, bv3_049130_hrwm, bv9_206150_sojy, bv3_049160_fsxp, bv3_049120_wxxy, bv3_049170_fzwg, bv3_049140_chgz, bv5_103240_rdcn, bv1_014030_kxey, bv5_121080_kswa, bv5_097840_nwyy, bv1_014020_yupr

Transporter (3):
bv3_048660_ficd, bv6_140970_nxmq, bv6_153450_mnrw

Transporter trafficking factor (2):
bv1_016910_stgy, bv8_200750_cpfn

MapMan bin: Nutrient uptake > phosphorus assimilation > phosphate uptake
Identifier: 25.3.2
Parent bin: Nutrient uptake > phosphorus assimilation
Child terms with annotated genes: Nutrient uptake > phosphorus assimilation > phosphate uptake > phosphate transporter (PHT1) (13); Nutrient uptake > phosphorus assimilation > phosphate uptake > phosphate transporter (PHO1) (3); Nutrient uptake > phosphorus assimilation > phosphate uptake > phosphate transporter trafficking factor (PHF1) (2)
